Gut microbiome atlas model msp_1692: Folate biosynthesis
Organism: unclassified Muribaculaceae (metagenomic species pangenome msp_1692)
9 reactions.
The model file names no subsystems; reactions are grouped by the subsystem or pathway that their identifiers have in BiGG, VMH, KEGG or MetaCyc, so a group may be only a fragment of its pathway.

- H2O + GTP → Formamidopyrimidine nucleoside triphosphate in the cytosol. GTP 7,8-8,9-dihydrolase (EC 3.5.4.16), no gene assigned.
- H2O + Formamidopyrimidine nucleoside triphosphate ⇌ Formate + H+ + 2,5-Diaminopyrimidine nucleoside triphosphate in the cytosol. Formamidopyrimidine nucleoside triphosphate 7,8-8,9-dihydrolase (EC 3.5.4.16), no gene assigned.
- 2,5-Diaminopyrimidine nucleoside triphosphate ⇌ 2,5-Diamino-6-(5'-triphosphoryl-3',4'-trihydroxy-2'-oxopentyl)- amino-4-oxopyrimidine in the cytosol. GTP 7,8-8,9-dihydrolase (EC 3.5.4.16, 6.-.-.-), no gene assigned.
- 2,5-Diamino-6-(5'-triphosphoryl-3',4'-trihydroxy-2'-oxopentyl)- amino-4-oxopyrimidine → H2O + 7,8-Dihydroneopterin 3'-triphosphate in the cytosol. 2-Amino-4-hydroxy-6-(erythro-1,2,3-trihydroxypropyl) (EC 3.5.4.16), no gene assigned.
- 3 H2O + 7,8-Dihydroneopterin 3'-triphosphate → 3 Phosphate + 3 H+ + Dihydroneopterin in the cytosol. 2-Amino-4-hydroxy-6-(erythro-1,2,3-trihydroxypropyl) (EC 3.1.3.1), no gene assigned.
- Dihydroneopterin ⇌ Glycolaldehyde + 6-hydroxymethyl dihydropterin in the cytosol. 2-Amino-4-hydroxy-6-(D-erythro-1,2,3-trihydroxypropyl)-7,8- (EC 4.1.2.25), no gene assigned.
- ATP + 6-hydroxymethyl dihydropterin → AMP + 2-Amino-4-hydroxy-6-hydroxymethyl-7-8-dihydropteridinediphosphate in the cytosol. ATP:2-amino-4-hydroxy-6-hydroxymethyl-7,8-dihydropteridine (EC 2.7.6.3), no gene assigned.
- ATP + L-Glutamate + Tetrahydrofolate → ADP + Phosphate + H+ + THF-L-glutamate in the cytosol. Tetrahydrofolate:L-glutamate gamma-ligase (ADP-forming) (EC 6.3.2.17), no gene assigned.
- ATP + L-Glutamate + Dihydropteroate → ADP + Phosphate + H+ + Dihydrofolate in the cytosol. 7,8-dihydropteroate:L-glutamate ligase (ADP-forming) (EC 6.3.2.12, 6.3.2.17), no gene assigned.